Organism: Carpinus fangiana
Source: MapMan bin assignment (PLAZA 5.0)

Genes assigned to this bin (1):
- Cfa017367

MapMan bin: RNA processing > organelle machinery > ribonuclease activities > exoribonuclease (RNase R)
Identifier: 16.11.1.2
Parent bin: RNA processing > organelle machinery > ribonuclease activities
